Reactions with no subsystem in Corynebacterium haematomassiliense
Subsystem of 2754726.3 (emmamglass/ProbioticsAndWomensHealth), a genome-scale metabolic model of Corynebacterium haematomassiliense. It holds 83 reactions and 88 genes.
Identifiers like bhp:BHAMNSH16_09545 are KEGG genes, often of other species, which seem to stand in for this genome's matching genes.

- CTP + tRNA with a 3' cytidine <=> tRNA with a 3' CC + PPi + H+ in the cytosol. CTP:tRNA cytidylyltransferase (EC 2.7.7.72), encoded by bhp:BHAMNSH16_09545.
- ATP + tRNA with a 3' CC <=> PPi + tRNA with a 3' CCA end + H+ in the cytosol. ATP:tRNA adenylyltransferase (EC 2.7.7.72), encoded by bhp:BHAMNSH16_09545.
- 2-Hydroxyethyl-ThPP + Pyruvate <=> (2S)-2-hydroxy-2-methyl-3-oxobutanoate + TPP in the cytosol. (S)-2-Acetolactate pyruvate-lyase (carboxylating) (EC 2.2.1.6), encoded by cmin:NCTC10288_01882 or cuv:CUREI_05325 or cuv:CUREI_05320.
- 2-Oxobutyrate + 2-Hydroxyethyl-ThPP <=> 2-Aceto-2-hydroxybutanoate + TPP in the cytosol. (S)-2-Aceto-2-hydroxybutanoate pyruvate-lyase (carboxylating) (EC 2.2.1.6), encoded by cmin:NCTC10288_01882 or cuv:CUREI_05325 or cuv:CUREI_05320.
- Pyruvate + 2-Hydroxyethyl-ThPP <=> TPP + ALCTT in the cytosol. 2-Acetolactate pyruvate-lyase (carboxylating) (EC 2.2.1.6), encoded by cmin:NCTC10288_01882 or cuv:CUREI_05325 or cuv:CUREI_05320.
- Dihydrolipoamide + NAD <=> Lipoamide + NADH + H+ in the cytosol. Dihydrolipoamide Dehydrogenase (EC 1.8.1.4), encoded by edu:LIU_07070 or lil:LA_2115 or nsr:NS506_03143 or cuv:CUREI_00915 or dru:Desru_3401.
- Pyruvate + H+ + Lipoamide => S-Acetyldihydrolipoamide + CO2 in the cytosol. PYRUVATEDECARB-RXN (EC 1.2.4.1), encoded by cgv:CGLAU_08915.
- Cyanoglycoside + H2O <=> Cyanohydrin + D-Glucose in the cytosol. Cyanoglycoside glucohydrolase (EC 3.2.1.21), encoded by lxy:O159_27230 or mfol:DXT68_14260.
- Adenylylselenate + ATP <=> 3'-Phosphoadenylylselenate + ADP + H+ in the cytosol. ATP:adenylylsulfate 3'-phosphotransferase (EC 2.7.1.25), encoded by pht:BLM14_12880 or xau:Xaut_1400 or bbt:BBta_6984 or rpe:RPE_1761 or brk:CWS35_01960 or rpc:RPC_4017 or pmob:HG718_01310.
- O2 + L-Malate => H2O2 + Oxaloacetate in the cytosol. Malate Oxidase (EC 1.1.3.3), encoded by cuv:CUREI_07420.
- Vitamin K + NADH + H+ <=> Reduced Vitamin K + NAD in the cytosol. NADH:(quinone-acceptor) oxidoreductase (EC 1.6.5.2), encoded by emg:BBD33_11400.
- tRNA uridine + C15812 + ATP <=> tRNA containing s2U + C15811 + PPi + AMP in the cytosol. [enzyme]-S-sulfanylcysteine:tRNA-uridine sulfurtransferase(ATP-hydrolysing) (EC 2.8.1.4), encoded by cuv:CUREI_05195.
- N-Acetylmuramoyl-Ala + H2O <=> N-Acetyl-D-muramoate + L-Alanine in the cytosol. N-Acetylmuramoyl-Ala amidohydrolase (EC 3.5.1.28), encoded by cuv:CUREI_11380 or roc:HF520_02550 or sri:SELR_04350 or micg:GJV80_20440.
- 0.5 L-Alanine + 0.25 L-Arginine + 0.5 L-Asparagine + 0.5 L-Aspartate + 0.05 L-Cysteine + 0.25 L-Glutamine + 0.5 L-Glutamate + 0.5 Glycine + 0.05 L-Histidine + 0.5 L-Isoleucine + 0.5 L-Leucine + 0.5 L-Lysine + 0.25 L-Methionine + 0.5 L-Phenylalanine + 0.25 L-Proline + 0.5 L-Serine + 0.5 L-Threonine + 0.05 L-Tryptophan + 0.25 L-Tyrosine + 0.5 L-Valine + H2O + 20 ATP => Protein biosynthesis + 20 ADP + 20 Phosphate in the cytosol. Protein biosynthesis, no gene assigned.
- 0.4 Protein biosynthesis + 0.15 RNA transcription + 0.05 DNA replication + 0.05 Lipid + 0.2 Cofactor Pool + 20 H2O + 20 ATP => Biomass + 20 ADP + 20 Phosphate in the cytosol. Biomass Reaction, no gene assigned.
- Plastoquinol-9 + 2 Oxidized plastocyanin <=> Plastoquinone A + 2 Reduced plastocyanin + 2 H+ in the cytosol. Plastoquinol:oxidized-plastocyanin oxidoreductase (EC 1.10.9.1), encoded by bfa:Bfae_09350 or nsr:NS506_02730.
- Plastoquinol-1 + 2 Oxidized plastocyanin <=> Plastoquinone-1 + 2 H+ + 2 Reduced plastocyanin in the cytosol. Plastoquinol:oxidized-plastocyanin oxidoreductase (EC 1.10.9.1), encoded by bfa:Bfae_09350 or nsr:NS506_02730.
- GDP-mannose + D-GlcA-beta-(1->2)-D-Man-alpha-(1->3)-D-Glc-beta-(1->4)-D-Glc-alpha-1-diphospho-ditrans,octacis-undecaprenol <=> D-Man-beta-(1,4)- GlcA-beta-(1,2)-D-Man-alpha-(1,3)-D-Glc-beta-(1,4)-Glc-alpha-1-diphosphoundecaprenol + GDP in the cytosol. GDP-mannose:GlcA-beta-(1->2)-D-Man-alpha-(1->3)-D-Glc-beta-(1->4)-D-Glc-alpha-1-diphospho-ditrans,octacis-undecaprenol 4-beta-mannosyltransferase (EC 2.4.1.251), encoded by aef:GEV26_02180 or azi:AzCIB_0829.
- dTDPglucose <=> dTDP-galactose in the cytosol. dTDPglucose 4-epimerase (EC 5.1.3.2), encoded by cfk:CFRA_01355 or cuv:CUREI_07015 or cuv:CUREI_01170 or bsd:BLASA_1188.
- UDP-L-arabinofuranose <=> UDP-L-arabinose in the cytosol. Os03g0599800 protein (EC 5.4.99.30), encoded by cuv:CUREI_10530.
- H2O + 1,3-Bisphospho-D-glycerate => 3-Phosphoglycerate + Phosphate + H+ in the cytosol. Acylphosphatase (EC 3.6.1.7), encoded by cuv:CUREI_07595.
- N-Acetyl-beta-D-glucosamine + ATP <=> 2-acetamido-2-deoxy-1-O-phosphonato-alpha-D-glucopyranose + ADP + H+ in the cytosol. ATP:N-acetyl-D-glucosamine 1-phosphotransferase (EC 2.7.1.162), encoded by mbas:ALGA_0544.
- 5beta-Cholestane-3alpha,7alpha,26-triol + NAD <=> 3alpha,7alpha-Dihydroxy-5beta-cholestan-26-al + NADH + H+ in the cytosol. rxn03282 (EC 1.1.1.1), encoded by bww:bwei_1429 or std:SPPN_10495 or ret:RHE_CH00460.
- H2O + NAD + 3alpha,7alpha-Dihydroxy-5beta-cholestan-26-al <=> 3alpha,7alpha-Dihydroxy-5beta-cholestanate + NADH + 2 H+ in the cytosol. 3alpha,7alpha-Dihydroxy-5beta-cholestan-26-al:NAD+ oxidoreductase (EC 1.2.1.3), encoded by sld:T261_0279.
- Holo-[carboxylase] + ATP + H2CO3 <=> Carboxybiotin-carboxyl-carrier protein + ADP + Phosphate + H+ in the cytosol. biotin carboxylase (EC 6.3.4.14), encoded by cuv:CUREI_03890 or cuv:CUREI_02245 or cuv:CUREI_02840 or csan:E3227_01780.
- ATP + D-Fructose <=> D-fructose-6-phosphate + ADP + H+ in the cytosol. Fructokinase (EC 2.7.1.1, 2.7.1.4), encoded by cii:CIMIT_01870.
- 2-Propyn-1-al + H2O + NAD <=> Propynoate + NADH + 2 H+ in the cytosol. 2-Propyn-1-al:NAD+ oxidoreductase (EC 1.2.1.3), encoded by sld:T261_0279.
- NADPH + 5 H+ + Geranylgeranyl diphosphate <=> NADP + Phytyl diphosphate in the cytosol. Geranylgeranyl Reductase, encoded by rru:Rru_A0629.
- Protein serine + Dolichyl phosphate D-mannose <=> Dolichyl phosphate + O-D-Mannosylprotein + H+ in the cytosol. Dolichyl-phosphate-D-mannose:protein O-D-mannosyltransferase (EC 2.4.1.109), encoded by cuv:CUREI_03810.
- 2 GTP <=> cdiGMP + 2 PPi + 2 H+ in the cytosol. Pled (EC 2.7.7.65), encoded by alp:LPB137_03155 or mamo:A6B35_20645 or pcay:FRD00_14370 or gba:J421_2715 or metm:MSMTP_1866 or orm:HTY61_05640 or pcay:FRD00_28285.
- O-Acetyl-L-serine + H2S2O3 + trdrd <=> Acetate + H+ + Sulfite + L-Cysteine + trdox in the cytosol. O3-Acetyl-L-serine acetate-lyase (adding hydrogen sulfide) (EC 2.5.1.47, 2.5.1.49), encoded by cii:CIMIT_02400 or cuv:CUREI_09340.
- L-Cysteine + O-Succinyl-L-homoserine => Cystathionine + Succinate + H+ in the cytosol. O-Succinylhomoserine (Thiol)-Lyase (EC 2.5.1.48), encoded by cuv:CUREI_09015.
- 3 Fumarate + ProtoporphyrinogenIX <=> 3 Succinate + Protoporphyrin in the cytosol. protoporphyrinogen oxidase (anaerobic) (EC 1.3.3.4), no gene assigned.
- 2 S + S-Adenosyl-L-methionine + Protein N6-(octanoyl)lysine <=> L-Methionine + 5'-Deoxyadenosine + Protein N6-(lipoyl)lysine + H+ in the cytosol. Protein N6 Octanoyl Lysine Sulfur Sulfurtransferase, encoded by cuv:CUREI_08135.
- [Protein]-L-serine + UDP-N-acetylglucosamine <=> [Protein]-3-O-(N-acetyl-D-glucosaminyl)-L-serine + UDP in the cytosol. UDP-N-acetyl-D-glucosamine:protein-O-beta-N-acetyl-D-glucosaminyl transferase (EC 2.4.1.255), encoded by bfz:BAU07_15440 or kma:B9H00_16455.
- NAD + 4-(Phosphonooxy)-threonine => NADH + CO2 + 3-Amino-2-oxopropyl phosphate in the cytosol. 4-(phosphonooxy)threonine:NAD oxidoreductase (EC 1.1.1.262), encoded by rhj:HZY79_12550.
- O2 + 4 H+ + 4 Cytochrome c2+ <=> 2 H2O + 4 Cytochrome c3+ in the cytosol. Cytochrome C Oxidase (EC 1.7.2.1, 1.9.3.1), encoded by cqf:GBG65_17490 or cuv:CUREI_09205 or cgv:CGLAU_08525 or cuv:CUREI_08060.
- Selenomethionine + H2O + ATP <=> Se-Adenosylselenomethionine + Phosphate + PPi + H+ in the cytosol. Atp:L-Selenomethione S-Adenosyltransferase (EC 2.5.1.6), encoded by cuv:CUREI_06535.
- 2-Dehydro-D-galactonate + NADP <=> 2,5-diketo-D-gluconate + NADPH + H+ in the cytosol. 2-dehydro-L-idonate:NADP+ 5-oxidoreductase (EC 1.1.1.274), encoded by cuv:CUREI_03445.
- H2O + Adenosine 3-5-bisphosphate => Phosphate + AMP in the cytosol. 3'(2'),5'-BISPHOSPHATE-NUCLEOTIDASE-RXN (EC 3.1.3.7), encoded by cuv:CUREI_03600 or dal:Dalk_2742 or kst:KSMBR1_2007 or cuv:CUREI_07340.
- H2O + NAD + UDP-glucose => NADH + 4 H+ + UDPglucuronate in the cytosol. Udp Glucose Nad 6 Oxidoreductase, encoded by cuv:CUREI_10275.
- N-Acetyl-beta-D-galactosaminyl-(1->4)-beta-D- glucuronosylproteoglycan + UDPglucuronate <=> beta-D-Glucuronosyl-(1->3)-N-acetyl-beta-D-galactosaminyl-(1->4)- beta-D-glucuronosylproteoglycan + UDP in the cytosol. Alpha-D-Glucuronate:N-Acetyl-Beta-D-Galactosaminyl-(1->4)-Beta-D-Glucuronosyl-Proteoglycan 3-Beta-Glucuronosyltransferase (EC 2.4.1.226), encoded by fbl:Fbal_0446.
- L-methylmalonyl-CoA + NADPH + 4 H+ + Acyl-CoA <=> Multi-methyl-branched acyl-CoA + H2O + NADP + CoA + CO2 in the cytosol. Acyl-CoA:methylmalonyl-CoA C-acyltransferase (decarboxylating, oxoacyl- and enoyl-reducing) (EC 2.3.1.111), encoded by mshg:MSG_01621.
- Monocarboxylic acid amide + H2O <=> Carboxylic acid + NH3 in the cytosol. Monocarboxylic acid amide amidohydrolase (EC 3.5.1.4), encoded by cgv:CGLAU_07870 or lagg:B0E33_10030.
- 14 Farnesylfarnesylgeraniol + 37 1-4-Dihydroxy-2-naphthoate <=> 27 CO2 + 14 PPi + 135 H+ + 47 2dmmq7 in the cytosol. R05617_c, encoded by cuv:CUREI_01210.
- Cobalt-precorrin 6B + 2 S-Adenosyl-L-methionine <=> Cobalt-precorrin 8 + CO2 + 2 S-Adenosyl-homocysteine + H+ in the cytosol. precorrin-6Y C5,15-methyltransferase (decarboxylating) (EC 2.1.1.132), encoded by mka:MK1037.
- Dehydroferreirin + NADPH + 2 H+ <=> Ferreirin + NADP in the cytosol. ferreirin:NADP+ oxidoreductase (EC 1.3.1.45), encoded by cted:CTEST_10935.
- Citrate <=> Isocitrate in the cytosol. Aconitate Hydratase, Glyoxysome (EC 4.2.1.3), encoded by cuv:CUREI_06285.
- Methanol + H2O2 => 2 H2O + Formaldehyde in the cytosol. Methanol Hydrogen Peroxide Oxidoreductase (EC 1.11.1.21, 1.11.1.6, 1.11.1.7), encoded by cii:CIMIT_00835 or mfz:AOB57_009725.
- Base Q + tRNA guanine <=> tRNA queuine + Guanine in the cytosol. tRNA-guanine:queuine tRNA-ribosyltransferase (EC 2.4.2.29), encoded by cuv:CUREI_00535.
- NADP + 6-O-phosphonato-alpha-D-glucopyranose <=> NADPH + H+ + 6-phospho-D-glucono-1-5-lactone in the cytosol. Glucose 6-Phosphate Dehydrogenase (G6P-A) (EC 1.1.1.49), encoded by cuv:CUREI_06415.
- D-Glucuronyl-N-acetyl-1,3-beta-D-galactosaminylproteoglycan + UDP-N-acetyl-D-galactosamine <=> N-Acetyl-beta-D-galactosaminyl-1,4-beta-D-glucuronyl-N-acetyl-1,3- beta-D-galactosaminylproteoglycan + UDP in the cytosol. Udp-N-Acetyl-D-Galactosamine:D-Glucuronyl-N-Acetyl-1,3-Beta-D-Galactosaminylproteoglycan Beta-1,4-N-Acetylgalactosaminyltransferase (EC 2.4.1.175), encoded by fbl:Fbal_0446.
- L-2-Amino-4-(hydroxymethylphosphinyl)butanoate + Acetyl-CoA <=> N-Acetylphinothricin + CoA + H+ in the cytosol. acetyl-CoA:phosphinothricin N-acetyltransferase (EC 2.3.1.183), encoded by sxi:SXIM_43020.
- ATP + H2CO3 + AIR => ADP + Phosphate + H+ + 5'-Phosphoribosyl-4-carboxy-5-aminoimidazole in the cytosol. NCAIR synthetase and NCAIR mutase, no gene assigned.
- 0.005 Mn2+ + 0.005 Na+ + 0.005 Ca2+ + 0.005 K+ + 0.005 Cl- + 0.005 BIOT + 0.005 PAN + 0.005 Pyridoxol + 0.005 Folate + 0.005 Nicotinamide + 0.005 ABEE + 0.005 Riboflavin + 0.005 Thiamin + 0.005 Co2+ + 0.005 Mg + 0.005 Fe2+ + 0.005 Acetyl-CoA + 0.0005 CoA + 0.0005 FAD + 0.005 NAD + 0.005 NADH + 0.005 NADP + 0.005 NADPH + 0.005 ATP + 0.005 ADP + 0.5 Phosphate + 0.005 PPi + 0.005 GTP + 0.005 GDP => Cofactor Pool in the cytosol. Cofactor Pool, no gene assigned.
- O2 + 2 Nitrite => 2 Nitrate + 2 H+ in the cytosol. nitrite oxidase, no gene assigned.
- 0.5 CTP + 0.5 UTP + 2 ATP + 0.5 GTP + H2O => RNA transcription + 2 ADP + 2 Phosphate + PPi in the cytosol. RNA transcription, no gene assigned.
- 1,2-Diacyl-sn-glycerol ditetradecanoyl + ATP <=> 1,2-ditetradecanoyl-sn-glycerol 3-phosphate + ADP in the cytosol. diacylglycerol kinase (n-C14:0) (EC 2.7.1.107), no gene assigned.
- 1-tetradecanoyl-sn-glycerol 3-phosphate + H+ + Myristoyl-ACP <=> 1,2-ditetradecanoyl-sn-glycerol 3-phosphate + ACP in the cytosol. 1-tetradecanoyl-sn-glycerol 3-phosphate O-acyltransferase (n-C14:0) (EC 2.3.1.51), no gene assigned.
- Glycerol-3-phosphate + Myristoyl-ACP <=> 1-tetradecanoyl-sn-glycerol 3-phosphate + ACP in the cytosol. glycerol-3-phosphate acyltransferase (C14:0) (EC 2.3.1.15), no gene assigned.
- CTP + 1,2-ditetradecanoyl-sn-glycerol 3-phosphate <=> CDP-1,2-ditetradecanoylglycerol + PPi + H+ in the cytosol. CDP-diacylglycerol synthetase (n-C14:0) (EC 2.7.7.41), no gene assigned.
- Glycerol-3-phosphate + CDP-1,2-ditetradecanoylglycerol <=> CMP + Phosphatidylglycerophosphate ditetradecanoyl in the cytosol. Phosphatidylglycerol synthase (n-C14:0) (EC 2.7.8.5), no gene assigned.
- 0.005 Phosphatidylglycerophosphate ditetradecanoyl + 0.005 Phosphatidylglycerophosphate dihexadecanoyl + 0.005 Phosphatidylglycerol dioctadecanoyl + 0.005 Diglucosyl-1,2 dipalmitoylglycerol + 0.005 Diglucosyl-1,2 dimyristoylglycerol + 0.005 Monoglucosyl-1,2 dipalmitoylglycerol + 0.005 Monoglucosyl-1,2 dimyristoylglycerol => Lipid in the cytosol. Lipid composition, no gene assigned.
- 2 K+ [extracellular] + H2O [extracellular] + ATP [cytosol] + 3 Na+ [extracellular] <=> ADP [cytosol] + Phosphate [cytosol] + H+ [cytosol] + 2 K+ [cytosol] + 3 Na+ [cytosol]. Sodium Pump (EC 3.6.3.9, 7.2.2.l), no gene assigned.
- dATP + 0.5 dCTP + TTP + 0.5 dGTP + 4 ATP + H2O => DNA replication + 4 ADP + 4 Phosphate + PPi in the cytosol. DNA replication, no gene assigned.
- 1,2-Diacyl-sn-glycerol dihexadecanoyl + UDP-glucose <=> UDP + Monoglucosyl-1,2 dipalmitoylglycerol in the cytosol. palmitoyl-UDP-glucosyltransferase (monoglucosyl), no gene assigned.
- UDP-glucose + Monoglucosyl-1,2 dipalmitoylglycerol <=> UDP + Diglucosyl-1,2 dipalmitoylglycerol in the cytosol. palmitoyl-UDP-glucosyltransferase (diglucosyl), no gene assigned.
- 8 NADH + PPi + AMP + 9 Acetyl-CoA + 9 H+ + 8 FADH2 => 8 H2O + ATP + 8 NAD + 9 CoA + 8 FAD + ocdca in the cytosol. Fatty acid oxidation (octadecanoate), no gene assigned.
- 1-octadecanoyl-sn-glycerol 3-phosphate + H2O <=> ocdca + H+ + Glycerol-3-phosphate in the cytosol. Lysophospholipase L1 (2-acylglycerophosphotidate, n-C18:0) (periplasm) (EC 3.1.1.5), no gene assigned.
- H2O + 2-hexadecanoyl-sn-glycerol 3-phosphate <=> 2 H+ + Glycerol-3-phosphate + Palmitate in the cytosol. Lysophospholipase L2 (2-acylglycerophosphotidate, n-C16:0) (EC 3.1.1.5), no gene assigned.
- Glycerol-3-phosphate + CDP-1,2-dihexadecanoylglycerol <=> CMP + Phosphatidylglycerophosphate dihexadecanoyl in the cytosol. Phosphatidylglycerol synthase (n-C16:0) (EC 2.7.8.5), no gene assigned.
- 1,2-dihexadecanoyl-sn-glycerol 3-phosphate + H2O <=> 2-hexadecanoyl-sn-glycerol 3-phosphate + H+ + Palmitate in the cytosol. Phospholipase A1 (phosphatidate, n-C16:0) (periplasm) (EC 3.1.1.32), no gene assigned.
- H2O + 1,2-dioctadecanoyl-sn-glycerol 3-phosphate <=> 2 H+ + ocdca + 1-octadecanoyl-sn-glycerol 3-phosphate in the cytosol. Phospholipase A2 (phosphatidate, n-C18:0) (periplasm) (EC 3.1.1.4), no gene assigned.
- UDP-glucose + 1,2-Diacyl-sn-glycerol ditetradecanoyl <=> UDP + Monoglucosyl-1,2 dimyristoylglycerol in the cytosol. myristoyl-UDP-glucosyltransferase (monoglucosyl), no gene assigned.
- UDP-glucose + Monoglucosyl-1,2 dimyristoylglycerol <=> UDP + Diglucosyl-1,2 dimyristoylglycerol in the cytosol. myristoyl-UDP-glucosyltransferase (diglucosyl), no gene assigned.
- ATP + 1,2-Diacyl-sn-glycerol dihexadecanoyl <=> ADP + 1,2-dihexadecanoyl-sn-glycerol 3-phosphate in the cytosol. diacylglycerol kinase (n-C16:0) (EC 2.7.1.107), no gene assigned.
- CTP + 1,2-dihexadecanoyl-sn-glycerol 3-phosphate <=> CDP-1,2-dihexadecanoylglycerol + PPi + H+ in the cytosol. CDP-diacylglycerol synthetase (n-C16:0) (EC 2.7.7.41), no gene assigned.
- 40 H2O + 40 ATP + N2 + 12 Reduced-ferredoxins <=> 40 ADP + 40 Phosphate + 2 NH3 + 26 H+ + 3 H2 + 12 Oxidized-ferredoxins in the cytosol. rxn41598_c (EC 1.18.6.2), no gene assigned.
- Neurosporene + H2 => zeta-Carotene in the cytosol. Zeta Carotene Hydrogen Donor Oxygen Oxidoreductase, encoded by aau:AAur_0318.
- 7 H+ + Selenite + 6 Reducedferredoxin <=> 3 H2O + Selenide + 6 Oxidizedferredoxin in the cytosol. Hydrogen-sulfide:ferredoxin oxidoreductase (EC 1.8.7.1), encoded by cuv:CUREI_10195.
- 3 H2O + 3 NADPH + Selenide <=> 3 NADP + 10 H+ + Selenite in the cytosol. Hydrogen selenide:NADP+ oxidoreductase (EC 1.8.1.2), no gene assigned.
- 2 Phosphatidylglycerol dioctadecanoyl <=> cardiolipin tetraoctadecanoyl + Glycerol in the cytosol. cardiolipin synthase (periplasmic, n-C18:0), no gene assigned.
- cardiolipin tetraoctadecanoyl + H2O <=> 1,2-dioctadecanoyl-sn-glycerol 3-phosphate + Phosphatidylglycerol dioctadecanoyl in the cytosol. cardiolipin hydrolase (periplasm, n-C18:0), no gene assigned.

Genes: bhp:BHAMNSH16_09545, cmin:NCTC10288_01882, cuv:CUREI_05325, cuv:CUREI_05320, edu:LIU_07070, lil:LA_2115, nsr:NS506_03143, cuv:CUREI_00915, dru:Desru_3401, lxy:O159_27230, mfol:DXT68_14260, pht:BLM14_12880, xau:Xaut_1400, bbt:BBta_6984, rpe:RPE_1761, brk:CWS35_01960, rpc:RPC_4017, pmob:HG718_01310, cuv:CUREI_07420, emg:BBD33_11400, cuv:CUREI_05195, cuv:CUREI_11380, roc:HF520_02550, sri:SELR_04350, micg:GJV80_20440, bfa:Bfae_09350, nsr:NS506_02730, aef:GEV26_02180, azi:AzCIB_0829, aau:AAur_0318, cfk:CFRA_01355, cuv:CUREI_07015, cuv:CUREI_01170, bsd:BLASA_1188, cuv:CUREI_10530, cuv:CUREI_07595, mbas:ALGA_0544, bww:bwei_1429, std:SPPN_10495, ret:RHE_CH00460, cuv:CUREI_03890, cuv:CUREI_02245, cuv:CUREI_02840, csan:E3227_01780, cii:CIMIT_01870, cuv:CUREI_09015, sld:T261_0279, rru:Rru_A0629, cuv:CUREI_03810, alp:LPB137_03155, mamo:A6B35_20645, pcay:FRD00_14370, gba:J421_2715, metm:MSMTP_1866, orm:HTY61_05640, pcay:FRD00_28285, cii:CIMIT_02400, cuv:CUREI_09340, cuv:CUREI_08135, bfz:BAU07_15440, kma:B9H00_16455, rhj:HZY79_12550, cqf:GBG65_17490, cuv:CUREI_09205, cgv:CGLAU_08525, cuv:CUREI_08060, cuv:CUREI_06535, cuv:CUREI_03445, cuv:CUREI_10195, cuv:CUREI_03600, dal:Dalk_2742, kst:KSMBR1_2007, cuv:CUREI_07340, cuv:CUREI_10275, mshg:MSG_01621, cgv:CGLAU_07870, lagg:B0E33_10030, cgv:CGLAU_08915, cuv:CUREI_01210, mka:MK1037, cted:CTEST_10935, cuv:CUREI_06285, cii:CIMIT_00835, mfz:AOB57_009725, cuv:CUREI_00535, cuv:CUREI_06415, fbl:Fbal_0446, sxi:SXIM_43020